Vang07g05460 targets
Vigna angularis, PlantRegMap

Method: promoter motif matches that lie in conserved elements or pass the FunTFBS conservation filter

Targets with a functional binding site (FunTFBS) (16):
Vang0057ss00160, Vang0182s00240, Vang0182s00380, Vang01g03530, Vang01g16780, Vang01g17580, Vang0268s00130, Vang02g13580, Vang0351s00130, Vang03g13740, Vang0472s00100, Vang04g11080, Vang06g04820, Vang0718s00030, Vang11g08610, Vang11g17420

Targets with a motif in a conserved element (94):
Vang05g00210, Vang04g17970, Vang0069ss01270, Vang06g18120, Vang0746s00050, Vang05g07730, Vang01g01700, Vang07g01750, Vang06g26060, Vang02g15420, Vang03g01280, Vang0010ss03160, Vang0026ss00160, Vang01g02600, Vang0022ss00660, Vang10g02980, Vang11g18950, Vang01g15940, Vang0478s00010, Vang04g13710, Vang03g13940, Vang02g10460, Vang02g06160, Vang03g07250, Vang05g06800,
Vang0082s00250, Vang0051s00530, Vang01g04580, Vang0190s00110, Vang0069ss02210, Vang08g05760, Vang05g05820, Vang01g09170, Vang0357s00010, Vang01g12630, Vang0642s00020, Vang0361s00040, Vang0058ss00520, Vang07g02020, Vang0021ss00150, Vang0010ss01890, Vang0110s00070, Vang0032ss00770, Vang04g06060, Vang0021ss02350, Vang11g16440, Vang09g01280, Vang0032ss00390, Vang05g06510, Vang0033ss00270,
Vang04g12890, Vang08g06430, Vang1096s00020, Vang02g08190, Vang06g16850, Vang0082s00310, Vang0214s00150, Vang0295s00250, Vang05g08320, Vang06g18140, Vang0071ss01020, Vang0027ss00600, Vang06g25310, Vang0191s00280, Vang0109s00490, Vang06g26150, Vang0279s00040, Vang0010ss00890, Vang11g03820, Vang09g05920, Vang0063ss00110, Vang03g14550, Vang01g17100, Vang03g15350, Vang02g13750,
Vang0041ss00410, Vang0380s00080, Vang0109s00510, Vang06g06060, Vang0661s00070, Vang0236s00320, Vang11g13570, Vang06g04830, Vang02g10260, Vang06g07150, Vang0045ss01610, Vang0002ss01160, Vang11g06870, Vang05g05640, Vang06g17230, Vang0063ss00990, Vang04g10090, Vang02g03950, Vang0062ss00740
